Hopanoid biosynthesis in Bradyrhizobium lablabi

Class: Secondary metabolite biosynthesis. Proteins placed by automatic annotation (unreviewed entries).

Other members. Genes: CQ14_04140 (A0A0R3M6W9), SAMN05444159_1228 (A0A1M6LBP3)
